Organism: Latilactobacillus sakei CBA3614, genome GCF_009676365.1 (Bacilli); 7 of 23 orthologous groups of one pathway present.

- AroGA, 3-deoxy-D-arabino-heptulosonate 7-phosphate (DAHP) synthase (COG2876; EC 2.5.1.54): GJ664_RS08435 (WP_035146930.1, 331 aa)
- AroB, 3-dehydroquinate synthetase (COG0337; EC 4.2.3.4): GJ664_RS08440 (WP_016265059.1, 355 aa)
- AroD, 3-dehydroquinate dehydratase (COG0710; EC 4.2.1.10): GJ664_RS08415 (WP_035146939.1, 240 aa)
- AroE, Shikimate 5-dehydrogenase (COG0169; EC 1.1.1.25): GJ664_RS08430 (WP_011374594.1, 290 aa)
- AroK, Shikimate kinase (COG0703; EC 2.7.1.71): GJ664_RS08445 (WP_011374597.1, 176 aa)
- PheA, Chorismate mutase (COG1605; EC 5.4.99.5): GJ664_RS02570 (WP_016265650.1, 95 aa)
- TrpF, Phosphoribosylanthranilate isomerase (COG0135; EC 5.3.1.24): GJ664_RS05135 (WP_016264563.1, 231 aa)
Not found in this genome: AroG1 (COG0722), AroG2 (COG3200), AroQ (COG0757), AroK2 (COG1685), AroA (COG0128), AroC (COG0082), AroH (COG4401), PheA2 (COG0077), TyrA (COG0287), TrpE (COG0147), PabA (COG0512), TrpD (COG0547), TrpC (COG0134), TrpA (COG0159), TrpB (COG0133), TrpB2 (COG1350)

Pathway or system: Aromatic amino acid biosynthesis.
